A KEGG organism pathway
Organism: Erythrobacter litoralis DSM 8509 (Prokaryotes > Bacteria > Alphaproteobacteria > Erythrobacter)
Projected from a reference pathway through KEGG orthologs, so not all of it need apply to this organism.

[Reaction sequence 1]
1) L-Aspartate => 4-Phospho-L-aspartate. ATP + L-Aspartate <=> ADP + 4-Phospho-L-aspartate (R00480, EC 2.7.2.4). Catalysed by aspartate kinase: Ga0102493_111314.
2) 4-Phospho-L-aspartate => L-Aspartate 4-semialdehyde. L-Aspartate 4-semialdehyde + Orthophosphate + NADP+ <=> 4-Phospho-L-aspartate + NADPH + H+ (R02291, EC 1.2.1.11). Catalysed by aspartate-semialdehyde dehydrogenase: asd (Ga0102493_112278).
3) L-Aspartate 4-semialdehyde <=> L-Homoserine. L-Homoserine + NAD+ <=> L-Aspartate 4-semialdehyde + NADH + H+ (R01773, EC 1.1.1.3). Catalysed by homoserine dehydrogenase: Ga0102493_111156. Alternatively: L-Homoserine + NADP+ <=> L-Aspartate 4-semialdehyde + NADPH + H+ (R01775, EC 1.1.1.3). Catalysed by homoserine dehydrogenase: Ga0102493_111156.
4) L-Homoserine => O-Phospho-L-homoserine. ATP + L-Homoserine <=> ADP + O-Phospho-L-homoserine (R01771, EC 2.7.1.39). Catalysed by homoserine kinase type II: Ga0102493_11240.
5) O-Phospho-L-homoserine => L-Threonine. O-Phospho-L-homoserine + H2O <=> L-Threonine + Orthophosphate (R01466, EC 4.2.3.1). Catalysed by threonine synthase: Ga0102493_113081.

[Reaction sequence 2]
1) 3-Phospho-D-glycerate <=> 3-Phosphonooxypyruvate. 3-Phospho-D-glycerate + NAD+ <=> 3-Phosphonooxypyruvate + NADH + H+ (R01513, EC 1.1.1.95). Catalysed by D-3-phosphoglycerate dehydrogenase / 2-oxoglutarate reductase: Ga0102493_11130.
2) 3-Phosphonooxypyruvate <=> O-Phospho-L-serine. O-Phospho-L-serine + 2-Oxoglutarate <=> 3-Phosphonooxypyruvate + L-Glutamate (R04173, EC 2.6.1.52). Catalysed by phosphoserine aminotransferase: Ga0102493_11131.
3) O-Phospho-L-serine => L-Serine. O-Phospho-L-serine + H2O <=> L-Serine + Orthophosphate (R00582, EC 3.1.3.3). Catalysed by phosphoserine phosphatase: Ga0102493_112648.

[Reaction sequence 3]
1) Glycine + Lipoylprotein <=> [Protein]-S8-aminomethyldihydrolipoyllysine + CO2 (R03425, EC 1.4.4.2). Catalysed by glycine cleavage system P protein (glycine dehydrogenase) subunit 1: Ga0102493_111615; glycine cleavage system P protein (glycine dehydrogenase) subunit 2: Ga0102493_111616.
2) [Protein]-S8-aminomethyldihydrolipoyllysine + Tetrahydrofolate <=> Dihydrolipoylprotein + 5,10-Methylenetetrahydrofolate + Ammonia (R04125, EC 2.1.2.10). Catalysed by glycine cleavage system T protein (aminomethyltransferase): Ga0102493_111613.
3) Dihydrolipoylprotein => Lipoylprotein. Dihydrolipoylprotein + NAD+ <=> Lipoylprotein + NADH + H+ (R03815, EC 1.8.1.4). Catalysed by dihydrolipoyl dehydrogenase: Ga0102493_112181, Ga0102493_112514.
4) From the substrate of step 2: Glycine + Tetrahydrofolate => Ammonia + 5,10-Methylenetetrahydrofolate. Glycine + Tetrahydrofolate + NAD+ <=> 5,10-Methylenetetrahydrofolate + Ammonia + CO2 + NADH + H+ (R01221, EC 1.4.1.27). Catalysed by glycine cleavage system P protein (glycine dehydrogenase) subunit 1: Ga0102493_111615; glycine cleavage system P protein (glycine dehydrogenase) subunit 2: Ga0102493_111616; dihydrolipoyl dehydrogenase: Ga0102493_112181, Ga0102493_112514; glycine cleavage system T protein (aminomethyltransferase): Ga0102493_111613; glycine cleavage system H protein: Ga0102493_111614.

[Further reactions]
* Glycine <=> L-Serine. 5,10-Methylenetetrahydrofolate + Glycine + H2O <=> Tetrahydrofolate + L-Serine (R00945, EC 2.1.2.1). Catalysed by glycine hydroxymethyltransferase: Ga0102493_112622.
* L-Serine => Pyruvate. L-Serine <=> Pyruvate + Ammonia (R00220, EC 4.3.1.19). Catalysed by threonine dehydratase: Ga0102493_11227, Ga0102493_112794.
* L-Threonine <=> Glycine. L-Threonine <=> Glycine + Acetaldehyde (R00751, EC 4.1.2.48). Catalysed by threonine aldolase: Ga0102493_111124.
* Sarcosine => Betaine. 2 S-Adenosyl-L-methionine + Sarcosine <=> 2 S-Adenosyl-L-homocysteine + Betaine (R10061, EC 2.1.1.157). Catalysed by sarcosine/dimethylglycine N-methyltransferase: Ga0102493_112273.
* Glycine => 5-Aminolevulinate. Succinyl-CoA + Glycine <=> 5-Aminolevulinate + CoA + CO2 (R00830, EC 2.3.1.37). Catalysed by 5-aminolevulinate synthase: Ga0102493_111811, Ga0102493_112784.
* Glycine <=> L-Allothreonine. L-Allothreonine <=> Glycine + Acetaldehyde (R06171, EC 4.1.2.48). Catalysed by threonine aldolase: Ga0102493_111124.
* Glycine => N,N-Dimethylglycine. 2 S-Adenosyl-L-methionine + Glycine <=> 2 S-Adenosyl-L-homocysteine + N,N-Dimethylglycine (R10060, EC 2.1.1.156). Catalysed by glycine/sarcosine N-methyltransferase: Ga0102493_112272.
* L-Threonine => 2-Oxobutanoate. L-Threonine <=> 2-Oxobutanoate + Ammonia (R00996, EC 4.3.1.19). Catalysed by threonine dehydratase: Ga0102493_11227, Ga0102493_112794.
* L-Serine => Phosphatidylserine. CDP-diacylglycerol + L-Serine <=> CMP + Phosphatidylserine (R01800, EC 2.7.8.8). Catalysed by CDP-diacylglycerol---serine O-phosphatidyltransferase: Ga0102493_112917.
* L-Serine => L-Tryptophan. L-Serine + Indoleglycerol phosphate <=> L-Tryptophan + D-Glyceraldehyde 3-phosphate + H2O (R02722, EC 4.2.1.20). Catalysed by tryptophan synthase alpha chain: Ga0102493_112240; tryptophan synthase beta chain: trpB (Ga0102493_112241).
* 2-Phospho-D-glycerate <=> 3-Phospho-D-glycerate (R01518, EC 5.4.2.11). Catalysed by 2,3-bisphosphoglycerate-dependent phosphoglycerate mutase: Ga0102493_111054.

Name of this pathway: Glycine, serine and threonine metabolism - Erythrobacter litoralis DSM 8509
KEGG pathway elq00260
Class: Metabolism > Amino acid metabolism

[Modules complete in this genome]
* Serine biosynthesis, glycerate-3P => serine (M00020)
* Threonine biosynthesis, aspartate => homoserine => threonine (M00018)
* Glycine cleavage system (M00621)
